superpathway of phospholipid biosynthesis II (plants)

Organism: Dianthus caryophyllus
Source: CarnationCyc enzyme list, placed on PMN pathways by enzyme name (computationally predicted pathway/genome database)

Identifier: PHOSLIPSYN2-PWY
Synonyms: phosphoglyceride biosynthesis
Pathway class: Phospholipid Biosynthesis
Evidence in the reference record: author statement

Summary (from the reference record of this pathway):
Phospholipids are the major structural components of biological membranes. Some phospholipids (i.e. phosphatidylinositol) also serve as important lipid-signaling molecules. In plants, phospholipids predominate extra-chloroplast membranes including the plasma membrane, mitochondria membrane, endoplasmic reticulum, and microsomal membrane, with phosphatidylcholine and phosphatidylethanolamine being the major constituents. On the other hand, glycolipids predominate chloroplast envolope and thylakoid membranes. Phosphatidylglycerol is the only phospholipid found in chloroplast thylakoids, and is critical for the structural and functional integrity of the thylakoid membranes. Phospholipids are mostly synthesized in the endoplasmic reticulum membrane. Once synthesized, they are transported to other phospholipid containing membranes. However, genetic and biochemical evidence has demonstrated that phosphatidylglycerol can be synthesized in the plastids[PMID 16774646]. In addition, mitochondria also contain enzymes for phospholipid synthesis, thus we cannot rule out the possibility that phospholipids can be synthesized there.

Reactions in order:
[CDP-diacylglycerol biosynthesis I]
1. glycerone phosphate + NAD(P)H + H+ => sn-glycerol 3-phosphate + NAD(P)+ (EC 1.1.1.94; GLYC3PDEHYDROGBIOSYN-RXN)
   no enzyme is linked to this step in the database
2. an acyl-CoA + sn-glycerol 3-phosphate => a 2-lysophosphatidate + coenzyme A (EC 2.3.1.15; RXN-1381)
   enzyme: acyl-CoA:sn-glycerol-3-phosphate 1-O-acyltransferase, encoded by DCA50459, DCA5110, DCA5111, DCA19559, DCA44638, DCA51572, DCA62310, DCA45715, DCA45716, DCA31087, DCA11007, DCA8094, DCA47148, DCA47149, DCA53721, DCA48578, DCA58684, DCA15900, DCA16232, DCA4304, DCA24691
3. an acyl-CoA + a 2-lysophosphatidate => a phosphatidate + coenzyme A (EC 2.3.1.51; RXN-1623)
   enzyme: acyl-CoA:1-acyl-sn-glycerol-3-phosphate 2-O-acyltransferase, encoded by DCA17065, DCA19810, DCA20776, DCA27190, DCA7666, DCA7717, DCA4612, DCA52802, DCA11653, DCA1372, DCA42423, DCA48769
4. CTP + a phosphatidate + H+ => a CDP-diacylglycerol + diphosphate (EC 2.7.7.41; CDPDIGLYSYN-RXN)
   enzyme: CTP:phosphatidate cytidyltransferase, encoded by DCA2577, DCA44662, DCA55739, DCA7993, DCA4060
[phosphatidylglycerol biosynthesis II (non-plastidic)]
5. a CDP-diacylglycerol + sn-glycerol 3-phosphate => CMP + a phosphatidylglycerophosphate + H+ (EC 2.7.8.5; PHOSPHAGLYPSYN-RXN)
   enzyme: phosphatidylglycerophosphate synthase, encoded by DCA26067
6. a phosphatidylglycerophosphate + H2O => a phosphatidylglycerol + phosphate (EC 3.1.3.27; PGPPHOSPHA-RXN)
   enzyme: phosphatidylglycerophosphatase, encoded by DCA47168
[CDP-diacylglycerol biosynthesis II]
7. an acyl-[acyl-carrier protein] + sn-glycerol 3-phosphate => a 2-lysophosphatidate + a soluble [acyl-carrier protein] (EC 2.3.1.15; RXN-10462)
   enzyme: acyl-acp:sn-glycerol-3-phosphate 1-O-acyltransferase, encoded by DCA50459, DCA5110, DCA5111, DCA19559, DCA44638, DCA51572, DCA62310, DCA45715, DCA45716, DCA31087, DCA11007, DCA8094, DCA47148, DCA47149, DCA53721, DCA48578, DCA58684, DCA15900, DCA16232, DCA4304, DCA24691
   follows step 1
8. a 2-lysophosphatidate + an acyl-[acyl-carrier protein] => a phosphatidate + a soluble [acyl-carrier protein] (EC 2.3.1.51; 1-ACYLGLYCEROL-3-P-ACYLTRANSFER-RXN)
   no enzyme is linked to this step in the database
[phosphatidylethanolamine biosynthesis II]
9. H+ + L-serine => ethanolamine + CO2 (EC 4.1.1; RXN-5641)
   no enzyme is linked to this step in the database
10. ethanolamine + ATP => H+ + O-phosphoethanolamine + ADP (EC 2.7.1.82; ETHANOLAMINE-KINASE-RXN)
   enzyme: ethanolamine kinase, encoded by DCA3615, DCA44599, DCA9566, DCA13627, DCA34169, DCA16584
11. H+ + O-phosphoethanolamine + CTP => CDP-ethanolamine + diphosphate (EC 2.7.7.14; 2.7.7.14-RXN)
   enzyme: ethanolamine-phosphate cytidylyltransferase, encoded by DCA50632, DCA39251, DCA4648, DCA32734, DCA4923
12. a 1,2-diacyl-sn-glycerol + CDP-ethanolamine => a phosphatidylethanolamine + CMP + H+ (EC 2.7.8.1; ETHANOLAMINEPHOSPHOTRANSFERASE-RXN)
   enzyme: 1,2-diacyl-sn-glycerol ethanolaminephosphotransferase, encoded by DCA31550, DCA48399
[phosphatidylserine and phosphatidylethanolamine biosynthesis I]
13. a CDP-diacylglycerol + L-serine => CMP + a phosphatidylserine + H+ (EC 2.7.8.8; PHOSPHASERSYN-RXN)
   enzyme: phosphatidylserine synthase, encoded by DCA27673
14. a phosphatidylserine + H+ => a phosphatidylethanolamine + CO2 (EC 4.1.1.65; PHOSPHASERDECARB-RXN)
   enzyme: phosphatidylserine decarboxylase, encoded by DCA30380, DCA46645, DCA13905, DCA15465, DCA34944
[phosphatidylcholine biosynthesis I]
15. choline + ATP => H+ + phosphocholine + ADP (EC 2.7.1.32; CHOLINE-KINASE-RXN)
   enzyme: choline kinase, encoded by DCA3615, DCA13627, DCA34169, DCA16584
16. H+ + phosphocholine + CTP => CDP-choline + diphosphate (EC 2.7.7.15; 2.7.7.15-RXN)
   enzyme: CTP:phosphocholine cytidylyltransferase, encoded by DCA37992, DCA8643, DCA53804, DCA23362, DCA15527
17. a 1,2-diacyl-sn-glycerol + CDP-choline => a phosphatidylcholine + CMP + H+ (EC 2.7.8.2; RXN-5781)
   enzyme: diacylglycerol cholinephosphotransferase, encoded by DCA11098, DCA31550, DCA4076, DCA48399
[phosphatidylcholine biosynthesis II]
18. S-adenosyl-L-methionine + O-phosphoethanolamine => H+ + S-adenosyl-L-homocysteine + N-methylethanolamine phosphate (EC 2.1.1.103; 2.1.1.103-RXN)
   enzyme: phosphoethanolamine N-methyltransferase, encoded by DCA17274, DCA36735, DCA59923, DCA27177, DCA52857, DCA28558, DCA22992, DCA29095, DCA33873
19. S-adenosyl-L-methionine + N-methylethanolamine phosphate => H+ + N-dimethylethanolamine phosphate + S-adenosyl-L-homocysteine (EC 2.1.1.103; RXN-5642)
   no enzyme is linked to this step in the database
20. S-adenosyl-L-methionine + N-dimethylethanolamine phosphate => H+ + phosphocholine + S-adenosyl-L-homocysteine (EC 2.1.1.103; RXN-5643)
   no enzyme is linked to this step in the database
[phosphatidylcholine biosynthesis III]
21. H+ + N-methylethanolamine phosphate + CTP => CDP-N-methylethanolamine + diphosphate (EC 2.7.7.57; 2.7.7.57-RXN)
   no enzyme is linked to this step in the database
   follows step 18
22. CDP-N-methylethanolamine + a 1,2-diacyl-sn-glycerol => a phosphatidyl-N-methylethanolamine + CMP + H+ (EC 2.7.8; RXN4FS-1)
   no enzyme is linked to this step in the database
23. S-adenosyl-L-methionine + a phosphatidyl-N-methylethanolamine => a phosphatidyl-N-dimethylethanolamine + H+ + S-adenosyl-L-homocysteine (EC 2.1.1.71; 2.1.1.71-RXN)
   enzyme: phosphatidyl-N-methylethanolamine N-methyltransferase, encoded by DCA53054, DCA14213
24. S-adenosyl-L-methionine + a phosphatidyl-N-dimethylethanolamine => a phosphatidylcholine + S-adenosyl-L-homocysteine + H+ (EC 2.1.1.71; RXN4FS-2)
   no enzyme is linked to this step in the database
[phosphatidylcholine biosynthesis IV]
25. H+ + N-dimethylethanolamine phosphate + CTP => CDP-N-dimethylethanolamine + diphosphate (EC 2.7.7; RXN4FS-3)
   no enzyme is linked to this step in the database
   follows step 19
26. CDP-N-dimethylethanolamine + a 1,2-diacyl-sn-glycerol => a phosphatidyl-N-dimethylethanolamine + CMP + H+ (EC 2.7.8; RXN4FS-4)
   no enzyme is linked to this step in the database
27. a phosphatidylethanolamine + L-serine <=> a phosphatidylserine + ethanolamine (EC 2.7.8.29; RXN-1382)
   no enzyme is linked to this step in the database
28. a CDP-diacylglycerol + myo-inositol => a 1-phosphatidyl-1D-myo-inositol + CMP + H+ (EC 2.7.8.11; 2.7.8.11-RXN)
   enzyme: phosphatidylinositol synthase, encoded by DCA16256

Genes (78): DCA50459, DCA5110, DCA5111, DCA19559, DCA44638, DCA51572, DCA62310, DCA45715, DCA45716, DCA31087, DCA11007, DCA8094, DCA47148, DCA47149, DCA53721, DCA48578, DCA58684, DCA15900, DCA16232, DCA4304, DCA24691, DCA17065, DCA19810, DCA20776, DCA27190, DCA7666, DCA7717, DCA4612, DCA52802, DCA11653, DCA1372, DCA42423, DCA48769, DCA2577, DCA44662, DCA55739, DCA7993, DCA4060, DCA26067, DCA47168, DCA3615, DCA44599, DCA9566, DCA13627, DCA34169, DCA16584, DCA50632, DCA39251, DCA4648, DCA32734, DCA4923, DCA31550, DCA48399, DCA27673, DCA30380, DCA46645, DCA13905, DCA15465, DCA34944, DCA37992, DCA8643, DCA53804, DCA23362, DCA15527, DCA11098, DCA4076, DCA17274, DCA36735, DCA59923, DCA27177, DCA52857, DCA28558, DCA22992, DCA29095, DCA33873, DCA53054, DCA14213, DCA16256
